One subsystem of Chlorella Ohadii GEM (fayazsoleymani/c_ohadii_GEM), a genome-scale metabolic model of Chlorella ohadii: 4 reactions and 7 genes.

reaction | equation | compartment | EC | gene rule | PMID
acetyl-CoA carboxylase;biotin carboxylase;acetyl/propionyl-coa carboxylase alpha chain;acetyl-CoA carboxyltransferase;acetyl CoA carboxytransferase;acetyl-CoA carboxytransferase | carboxybiotin-L-lysine-in-BCCP-dimers + acetyl-CoA → biotin-L-lysine-in-BCCP-dimers + malonyl-CoA | chloroplast | 2.1.3.15 | KAI7838526.1 | -
malonic semialdehyde reductase;malonate semialdehyde reductase;3-hydroxypropionate:NADP+ oxidoreductase | H+ + NADPH + 3-oxopropanoate → NADP+ + 3-hydroxypropanoate | chloroplast | 1.1.1.298 | KAI7841898.1 | -
beta-carbonic anhydrase;carbonate dehydratase | CO2 + H2O → H+ + hydrogencarbonate | cytoplasm | 4.2.1.1 | KAI7838875.1 or KAI7839446.1 or KAI7846013.1 or KAI7846014.1 | -
biotin carboxylase | ATP + hydrogencarbonate + biotin-L-lysine-in-BCCP-dimers → phosphate + H+ + ADP + carboxybiotin-L-lysine-in-BCCP-dimers | cytoplasm | 6.3.4.14 | KAI7841628.1 | -

Subsystem: glyoxylate assimilation